DNA damage response > homologous recombination repair (HR) > exonuclease (EXO1)
Helianthus annuus, MapMan bin assignment (PLAZA 5.0)

Identifier: 14.3.4
Parent bin: DNA damage response > homologous recombination repair (HR)

Genes assigned to this bin (2):
- HanXRQChr03g0087021
- HanXRQChr04g0115561
